# Cysteine and methionine metabolism - Thermobifida alba
KEGG pathway talx00270
Organism: Thermobifida alba (Prokaryotes > Bacteria > Actinomycetota > Thermobifida)
Derived from the reference map by orthology, which does not show that the pathway is active here.
Class: Metabolism > Amino acid metabolism

Cysteine and methionine are sulfur-containing amino acids. Cysteine is synthesized from serine through different pathways in different organism groups. In bacteria and plants, cysteine is converted from serine (via acetylserine) by transfer of hydrogen sulfide. In animals, methionine-derived homocysteine is used as sulfur source and its condensation product with serine (cystathionine) is converted to cysteine. Cysteine is metabolized to pyruvate in multiple routes. Methionine is an essential amino acid, which animals cannot synthesize. In bacteria and plants, methionine is synthesized from aspartate. S-Adenosylmethionine (SAM), synthesized from methionine and ATP, is a methyl group donor in many important transfer reactions including DNA methylation for regulation of gene expression. SAM may also be used to regenerate methionine in the methionine salvage pathway.

Methionine biosynthesis, aspartate => homoserine => methionine (module M00017, partly present):
(1) L-Aspartate => 4-Phospho-L-aspartate. ATP + L-Aspartate <=> ADP + 4-Phospho-L-aspartate (R00480, EC 2.7.2.4). Catalysed by aspartate kinase: FOF52_17340.
(2) 4-Phospho-L-aspartate => L-Aspartate 4-semialdehyde. L-Aspartate 4-semialdehyde + Orthophosphate + NADP+ <=> 4-Phospho-L-aspartate + NADPH + H+ (R02291, EC 1.2.1.11). Catalysed by aspartate-semialdehyde dehydrogenase: FOF52_17335.
(3) L-Aspartate 4-semialdehyde <=> L-Homoserine. L-Homoserine + NAD+ <=> L-Aspartate 4-semialdehyde + NADH + H+ (R01773, EC 1.1.1.3). Catalysed by homoserine dehydrogenase: FOF52_12335. Alternatively: L-Homoserine + NADP+ <=> L-Aspartate 4-semialdehyde + NADPH + H+ (R01775, EC 1.1.1.3). Catalysed by homoserine dehydrogenase: FOF52_12335.
(4) L-Homoserine <=> O-Succinyl-L-homoserine. Succinyl-CoA + L-Homoserine <=> CoA + O-Succinyl-L-homoserine (R01777, EC 2.3.1.46). Catalysed by homoserine O-acetyltransferase/O-succinyltransferase: FOF52_15110.
(5) O-Succinyl-L-homoserine => L-Cystathionine. O-Succinyl-L-homoserine + L-Cysteine <=> L-Cystathionine + Succinate (R03260, EC 2.5.1.48). Catalysed by cystathionine gamma-synthase: FOF52_19995.
(6) From the product of step 3: L-Homoserine => O-Phospho-L-homoserine. Reaction R01771. No gene is listed for this step.
(7) O-Phospho-L-homoserine => L-Cystathionine. Reaction R13363. No gene is listed for this step.
(8) L-Cystathionine => L-Homocysteine. Reaction R01286. No gene is listed for this step.
(9) L-Homocysteine => L-Methionine. 5-Methyltetrahydrofolate + L-Homocysteine <=> Tetrahydrofolate + L-Methionine (R00946, EC 2.1.1.13). Catalysed by 5-methyltetrahydrofolate--homocysteine methyltransferase: metH (FOF52_08695). Alternatively: 5-Methyltetrahydropteroyltri-L-glutamate + L-Homocysteine <=> Tetrahydropteroyltri-L-glutamate + L-Methionine (R04405, EC 2.1.1.14). Catalysed by 5-methyltetrahydropteroyltriglutamate--homocysteine methyltransferase: metE (FOF52_16390).

Methionine degradation (module M00035, partly present):
(1) L-Methionine => S-Adenosyl-L-methionine. Orthophosphate + Diphosphate + S-Adenosyl-L-methionine <=> ATP + L-Methionine + H2O (R00177, EC 2.5.1.6). Catalysed by S-adenosylmethionine synthetase: FOF52_02080.
(2) S-Adenosyl-L-methionine => S-Adenosyl-L-homocysteine. Reaction R04858. No gene is listed for this step.
(3) S-Adenosyl-L-homocysteine => L-Homocysteine. S-Adenosyl-L-homocysteine + H2O <=> Adenosine + L-Homocysteine (R00192, EC 3.13.2.1). Catalysed by adenosylhomocysteinase: FOF52_02440, FOF52_12805.
(4) L-Serine + L-Homocysteine => L-Cystathionine. L-Serine + L-Homocysteine <=> L-Cystathionine + H2O (R01290, EC 4.2.1.22). Catalysed by cystathionine beta-synthase: FOF52_19965.

Further reactions:
  S-Adenosylmethioninamine => 5'-Methylthioadenosine. S-Adenosylmethioninamine + Putrescine <=> 5'-Methylthioadenosine + Spermidine (R01920, EC 2.5.1.16). Catalysed by spermidine synthase: FOF52_11225.
  5'-Methylthioadenosine => S-Methyl-5-thio-D-ribose 1-phosphate. 5'-Methylthioadenosine + Orthophosphate <=> Adenine + S-Methyl-5-thio-D-ribose 1-phosphate (R01402, EC 2.4.2.28). Catalysed by purine-nucleoside/S-methyl-5'-thioadenosine phosphorylase / adenosine deaminase: pgeF (FOF52_02355).
  O-Acetyl-L-serine + Hydrogen sulfide => L-Cysteine. O-Acetyl-L-serine + Hydrogen sulfide <=> L-Cysteine + Acetate (R00897, EC 2.5.1.47). Catalysed by cysteine synthase: FOF52_08265.
  L-Methionine => Methanethiol. L-Methionine + H2O <=> Methanethiol + Ammonia + 2-Oxobutanoate (R00654, EC 4.4.1.11). Catalysed by methionine-gamma-lyase: FOF52_21110.
  Methanethiol => L-Methionine. O-Acetyl-L-homoserine + Methanethiol <=> L-Methionine + Acetate (R00651, EC 2.5.1.49). Catalysed by O-acetylhomoserine (thiol)-lyase: FOF52_15115.
  L-Homoserine => O-Acetyl-L-homoserine. Acetyl-CoA + L-Homoserine <=> CoA + O-Acetyl-L-homoserine (R01776, EC 2.3.1.31). Catalysed by homoserine O-acetyltransferase/O-succinyltransferase: FOF52_15110.
  O-Acetyl-L-homoserine => L-Homocysteine. O-Acetyl-L-homoserine + Hydrogen sulfide <=> L-Homocysteine + Acetate (R01287, EC 2.5.1.49). Catalysed by O-acetylhomoserine (thiol)-lyase: FOF52_15115.
  O-Acetyl-L-homoserine => L-Homocysteine. O-Acetyl-L-homoserine + Thiosulfate + Thioredoxin + H+ <=> L-Homocysteine + Sulfite + Thioredoxin disulfide + Acetate (R02026). Catalysed by cystathionine gamma-synthase: FOF52_19995; O-acetylhomoserine (thiol)-lyase: FOF52_15115.
  O-Acetyl-L-homoserine => L-Cystathionine. O-Acetyl-L-homoserine + L-Cysteine <=> L-Cystathionine + Acetate (R03217, EC 2.5.1.48). Catalysed by cystathionine gamma-synthase: FOF52_19995.
  O-Succinyl-L-homoserine => 2-Oxobutanoate. O-Succinyl-L-homoserine + H2O <=> 2-Oxobutanoate + Succinate + Ammonia (R00999, EC 2.5.1.48). Catalysed by cystathionine gamma-synthase: FOF52_19995.
  2-Oxobutanoate <=> (S)-2-Aminobutanoate. (S)-2-Aminobutanoate + 2-Oxoglutarate <=> 2-Oxobutanoate + L-Glutamate (R10991, EC 2.6.1.42). Catalysed by branched-chain amino acid aminotransferase: FOF52_20995, FOF52_10460.
  O-Succinyl-L-homoserine => L-Homocysteine. O-Succinyl-L-homoserine + Hydrogen sulfide <=> L-Homocysteine + Succinate (R01288, EC 2.5.1.48). Catalysed by cystathionine gamma-synthase: FOF52_19995.
  3-Sulfino-L-alanine => 3-Sulfinylpyruvate. 3-Sulfino-L-alanine + 2-Oxoglutarate <=> 3-Sulfinylpyruvate + L-Glutamate (R02619, EC 2.6.1.1). Catalysed by aspartate aminotransferase: FOF52_11350, FOF52_13690.
  Mercaptopyruvate => Pyruvate. Mercaptopyruvate + Thioredoxin <=> Hydrogen sulfide + Pyruvate + Thioredoxin disulfide (R03105, EC 2.8.1.2). Catalysed by thiosulfate/3-mercaptopyruvate sulfurtransferase: FOF52_19505, FOF52_14030.
  L-Cysteine <=> Mercaptopyruvate. L-Cysteine + 2-Oxoglutarate <=> Mercaptopyruvate + Glutamate (R00896, EC 2.6.1.1). Catalysed by aspartate aminotransferase: FOF52_11350, FOF52_13690.
  L-Cysteate <=> 3-Sulfopyruvate. L-Cysteate + 2-Oxoglutarate <=> 3-Sulfopyruvate + L-Glutamate (R02433, EC 2.6.1.1). Catalysed by aspartate aminotransferase: FOF52_11350, FOF52_13690.
  O-Phospho-L-serine <=> 3-Phosphonooxypyruvate. O-Phospho-L-serine + 2-Oxoglutarate <=> 3-Phosphonooxypyruvate + L-Glutamate (R04173, EC 2.6.1.52). Catalysed by phosphoserine aminotransferase: FOF52_18800.
  3-Phosphonooxypyruvate <=> 3-Phospho-D-glycerate. 3-Phospho-D-glycerate + NAD+ <=> 3-Phosphonooxypyruvate + NADH + H+ (R01513, EC 1.1.1.95). Catalysed by D-3-phosphoglycerate dehydrogenase / 2-oxoglutarate reductase: FOF52_20985.
  O-Phospho-L-serine => L-Cysteine. O-Phospho-L-serine + Hydrogen sulfide <=> L-Cysteine + Orthophosphate (R07274, EC 2.5.1.47). Catalysed by cysteine synthase: FOF52_08265.
  (2R)-3-Sulfolactate <=> 3-Sulfopyruvate. (2R)-3-Sulfolactate + NAD+ <=> 3-Sulfopyruvate + NADH + H+ (R07136, EC 1.1.1.37). Catalysed by malate dehydrogenase: FOF52_17685.

Compounds on the reference map, across all species:
S-Adenosyl-L-methionine; S-Adenosyl-L-homocysteine; Pyruvate; L-Alanine; L-Aspartate; Glutathione; Sulfate; L-Serine; L-Methionine; Sulfite; L-Cysteine; 2-Oxobutanoate; L-Homocysteine; 5'-Methylthioadenosine; 3-Phospho-D-glycerate; L-Homoserine; Hydrogen sulfide; Methanethiol; L-Aspartate 4-semialdehyde; L-Cystine; L-Cysteate; 3-Sulfino-L-alanine; D-Cysteine; Mercaptopyruvate; O-Acetyl-L-serine; O-Phospho-L-serine; O-Acetyl-L-homoserine; O-Succinyl-L-homoserine; S-Adenosylmethioninamine; 4-Methylthio-2-oxobutanoic acid; 1-Aminocyclopropane-1-carboxylate; L-Homocystine; Thiocysteine; Dehydroalanine; L-Cystathionine; (S)-2-Aminobutanoate; L-Methionine S-oxide; 4-Phospho-L-aspartate; 5-Methylthio-D-ribose; N-Formylmethionine; 3-Phosphonooxypyruvate; S-Inosyl-L-homocysteine; S-Ribosyl-L-homocysteine; S-Methyl-5-thio-D-ribose 1-phosphate; S-Methyl-5-thio-D-ribulose 1-phosphate; Nicotianamine; Aminoacyl-L-methionine; S-Glutathionyl-L-cysteine; 3-Sulfinylpyruvate; 3-Sulfopyruvate; 3-Mercaptolactate; S-Sulfo-L-cysteine; Ethylene; 3-(Methylthio)propanoate; Sulfur dioxide; 1-Deoxy-D-xylulose 5-phosphate; HSO3-; (S)-3-Sulfolactate; (2R)-3-Sulfolactate; 1,2-Dihydroxy-5-(methylthio)pent-1-en-3-one; 2,3-Diketo-5-methylthiopentyl-1-phosphate; 2-Hydroxy-3-keto-5-methylthiopentenyl-1-phosphate; N-Acyl-L-homoserine lactone; 5'-S-Methyl-5'-thioinosine; gamma-L-Glutamyl-L-2-aminobutyrate; Ophthalmate; S-Methyl-1-thio-D-xylulose 5-phosphate

Related pathways:
  Glycolysis / Gluconeogenesis; Alanine, aspartate and glutamate metabolism; Glycine, serine and threonine metabolism; Valine, leucine and isoleucine biosynthesis; Taurine and hypotaurine metabolism; Glutathione metabolism; Pyruvate metabolism; Propanoate metabolism; Pantothenate and CoA biosynthesis; Terpenoid backbone biosynthesis; Sulfur metabolism
